LPS lipid A biosynthesis in Microbacterium saccharophilum

Class: Bacterial outer membrane biogenesis. Proteins placed by automatic annotation (unreviewed entries).

Member: UDP-N-acetylglucosamine diphosphorylase (EC 2.7.7.23); glucosamine-1-phosphate N-acetyltransferase (EC 2.3.1.157). Genes: glmU (FVP74_06820, A0A5C8I5F6)
  N-acetyl-alpha-D-glucosamine 1-phosphate + UTP + H(+) = UDP-N-acetyl-alpha-D-glucosamine + diphosphate [RHEA:13509]
  alpha-D-glucosamine 1-phosphate + acetyl-CoA = N-acetyl-alpha-D-glucosamine 1-phosphate + CoA + H(+) [RHEA:13725]
